Mannose type O-glycan biosynthesis - Mycobacterium stomatepiae
KEGG pathway msto00515
Organism: Mycobacterium stomatepiae (Prokaryotes > Bacteria > Actinomycetota > Mycobacterium)
Projected from a reference pathway through KEGG orthologs, so not all of it need apply to this organism.
Class: Metabolism > Glycan biosynthesis and metabolism

Reactions:
- Dolichyl phosphate D-mannose + [Protein]-L-serine => (Man)1 (Ser/Thr)1. Dolichyl phosphate D-mannose + [Protein]-L-serine <=> Dolichyl phosphate + G13027 (R07620, EC 2.4.1.109). Catalysed by dolichyl-phosphate-mannose-protein mannosyltransferase: MSTO_50240.
